Organism: Paenibacillus herberti. Proteins placed by automatic annotation (unreviewed entries).

Sub-pathway: S-adenosylmethioninamine from S-adenosyl-L-methionine
Step 1 of 1: adenosylmethionine decarboxylase (EC 4.1.1.50). Genes: speD (CGZ75_23840, A0A229NTN2), speH (CGZ75_00905, A0A229NZP5)
  S-adenosyl-L-methionine + H(+) = S-adenosyl 3-(methylsulfanyl)propylamine + CO2 [RHEA:15981]

Pathway: S-adenosylmethioninamine biosynthesis (amine and polyamine biosynthesis) in Paenibacillus herberti.
